Organism: Helianthus annuus
Source: MapMan bin assignment (PLAZA 5.0)

Genes assigned to this bin (1):
- HanXRQChr15g0484401

MapMan bin: Carbohydrate metabolism > starch metabolism > degradation > hydrolysis and phosphorolysis > plastidial glucanotransferase (DPE1)
Identifier: 3.2.3.3.3
Parent bin: Carbohydrate metabolism > starch metabolism > degradation > hydrolysis and phosphorolysis
